Organism: Maridesulfovibrio hydrothermalis AM13 = DSM 14728. Proteins placed by automatic annotation (unreviewed entries).

Sub-pathway: L-serine from 3-phospho-D-glycerate
Step 3 of 3: phosphoserine phosphatase (EC 3.1.3.3). Genes: DESAM_20608 (L0R9M0)
  O-phospho-D-serine + H2O = D-serine + phosphate [RHEA:24873]
  O-phospho-L-serine + H2O = L-serine + phosphate [RHEA:21208]

Pathway: L-serine biosynthesis (amino-acid biosynthesis) in Maridesulfovibrio hydrothermalis AM13 = DSM 14728.
